Lipoprotein biosynthesis (N-acyl transfer) in Sphingomonas ginsenosidimutans

Class: Protein modification. Proteins placed by automatic annotation (unreviewed entries).

Member: apolipoprotein N-acyltransferase (EC 2.3.1.269). Genes: lnt (COA17_13500, A0A2A4HV30)
  N-terminal S-1,2-diacyl-sn-glyceryl-L-cysteinyl-[lipoprotein] + a glycerophospholipid = N-acyl-S-1,2-diacyl-sn-glyceryl-L-cysteinyl-[lipoprotein] + a 2-acyl-sn-glycero-3-phospholipid + H(+) [RHEA:48228]
